Organism: Falsihalocynthiibacter arcticus. Proteins placed by automatic annotation (unreviewed entries).

Sub-pathway: IMP from hypoxanthine
Step 1 of 1: hypoxanthine phosphoribosyltransferase (EC 2.4.2.8). Genes: RC74_16865 (A0A126V348)
  GMP + diphosphate = guanine + 5-phospho-alpha-D-ribose 1-diphosphate [RHEA:25424]
  IMP + diphosphate = hypoxanthine + 5-phospho-alpha-D-ribose 1-diphosphate [RHEA:17973]

Pathway: IMP biosynthesis via salvage pathway (purine metabolism) in Falsihalocynthiibacter arcticus.
